CDH5
Organism: Ovis aries

Ligands in cell-cell communication lists:
1. ANGPTL4: listed by ConnectomeDB2025; inferred from the human pair; PMID 21841165
2. FGB (Fibrinogen beta chain (Fragment)): listed by ConnectomeDB2025; inferred from the human pair; PMID 19413351
3. LGALS3: listed by ConnectomeDB2025; inferred from the human pair; PMID 28364041